# Solute transport > carrier-mediated transport > IT superfamily

Organism: Cardamine hirsuta
Source: MapMan bin assignment (PLAZA 5.0)

Solute transport > carrier-mediated transport > IT superfamily > DASS family (4):
CARHR200590, CARHR278190, CARHR173790, CARHR278200

Solute transport > carrier-mediated transport > IT superfamily > putative silicon efflux transporter (LSI2) (1):
CARHR001550

Solute transport > carrier-mediated transport > IT superfamily > proton:sodium cation antiporter (NHD) (1):
- CARHR094910

Solute transport > carrier-mediated transport > IT superfamily > phosphate transporter (PHO) (11):
CARHR232760 CARHR152240 CARHR062400 CARHR014410 CARHR061560 CARHR025230 CARHR145580 CARHR099390 CARHR145590 CARHR014420 CARHR145570

Identifier: 24.2.7
Parent bin: Solute transport > carrier-mediated transport
Child terms with annotated genes: Solute transport > carrier-mediated transport > IT superfamily > DASS family (4); Solute transport > carrier-mediated transport > IT superfamily > putative silicon efflux transporter (LSI2) (1); Solute transport > carrier-mediated transport > IT superfamily > proton:sodium cation antiporter (NHD) (1); Solute transport > carrier-mediated transport > IT superfamily > phosphate transporter (PHO) (11)
